A KEGG organism pathway
Organism: Actinia tenebrosa (Australian red waratah sea anemone) (Eukaryotes > Animals > other Eumetazoa > Cnidarians)
Genes are placed on KEGG's reference pathway by orthology. The organism may not use every step.

Interactions and regulation (reference wiring, genes placed by orthology)
116290191 [RAD50] binds 116304270 [MRE11] and 116304186 [RBBP8].
116290191 [RAD50] is linked to 116303059 [NBN] (relation type not given).
116304186 [RBBP8] binds 116304270 [MRE11].
116296872 [BRIP1] binds 116290520 [TOPBP1].
116302774 [BABAM] binds 116299595 [BRE] and 116299962 [BRCC3].
116291049 [SYCP3] inhibits 116288298 [BRCA2].
116288298 [BRCA2] binds 116286432 [SHFM1].

Genes
116289394: single-stranded DNA-binding protein, mitochondrial-like [K03111]
116290191: DNA repair protein RAD50-like [K10866; EC 3.6.-.-]
116304270: double-strand break repair protein MRE11-like [K10865]
116303059: nibrin-like [K10867]
116305822: serine-protein kinase ATM-like [K04728; EC 2.7.11.1]
116299812: BRCA1-associated RING domain protein 1-like [K10683]
116304186: DNA endonuclease RBBP8-like [K20773; EC 3.1.-.-]
116296872: Fanconi anemia group J protein homolog [K15362; EC 5.6.2.3]
116290520: DNA topoisomerase 2-binding protein 1-like [K10728]
116302774: BRISC and BRCA1-A complex member 1-like [K20776]
116299595: BRISC and BRCA1-A complex member 2-like [K12173]
116299962: lys-63-specific deubiquitinase BRCC36-like [K11864; EC 3.4.19.-]
116288298: breast cancer type 2 susceptibility protein homolog [K08775]
116286432: 26S proteasome complex subunit SEM1-like [K10881]
116291049: synaptonemal complex protein 3-like [K19528]
116306310: replication protein [K07466]
116303746: replication protein [K10739]
116293212: replication protein [K10740]
116287549: DNA repair protein RAD51 homolog B-like [K04482]
116304362: dentin sialophosphoprotein-like isoform X1 [K10873]
116300173: DNA repair protein RAD51 homolog 2-like isoform X1 [K10869]
116297745: DNA repair protein RAD51 homolog 3-like [K10870]
116290658: DNA repair protein RAD51 homolog 4-like isoform X1 [K10871]
116299905: DNA repair protein XRCC2-like [K10879]
116295281: DNA repair protein XRCC3-like [K10880]
116298526: LOW QUALITY PROTEIN: DNA repair and recombination protein RAD54-like [K10875; EC 5.6.2.-]
116293959: DNA repair and recombination protein RAD54B-like [K10877; EC 5.6.2.-]
116286498: DNA polymerase delta catalytic subunit-like [K02327; EC 2.7.7.7]
116288726: DNA polymerase delta subunit 2-like [K02328]
116289648: DNA polymerase delta subunit 4-like [K03505]
116293967: Bloom syndrome protein-like [K10901; EC 5.6.2.4]
116298862: DNA topoisomerase 3-alpha-like [K03165; EC 5.6.2.1]
116308253: DNA topoisomerase 3-beta-1-like [K03165; EC 5.6.2.1]
116286686: crossover junction endonuclease MUS81-like isoform X1 [K08991; EC 3.1.22.-]
116295008: uncharacterized protein LOC116295008 isoform X1 [K10882; EC 3.1.22.-]

This pathway is Homologous recombination - Actinia tenebrosa (Australian red waratah sea anemone).
KEGG pathway aten03440
Class: Genetic Information Processing > Replication and repair
